# Cell cycle organisation > mitosis and meiosis > meiotic recombination > meiotic double strand break processing > regulatory protein for RAD50 nuclear import (PHS1)

Organism: Triticum turgidum
Source: MapMan bin assignment (PLAZA 5.0)

Genes assigned to this bin (3):
- TRITD7Av1G085580
- TRITD7Bv1G060180
- TRITD7Av1G085490

Identifier: 13.3.5.3.2
Parent bin: Cell cycle organisation > mitosis and meiosis > meiotic recombination > meiotic double strand break processing
